Lysine metabolism in Gayadomonas joobiniege G7
Subsystem of EMBL GEMs Gayadomonas joobiniege G7, a genome-scale metabolic model of Gayadomonas joobiniege G7. It holds 6 reactions and 5 genes.
The model file names no subsystems; reactions are grouped by the subsystem or pathway that their identifiers have in BiGG, VMH, KEGG or MetaCyc, so a group may be only a fragment of its pathway.

reaction | equation | compartment | EC | gene rule | PMID
LYSMO: Lysine oxygenase | L-Lysine + O2 -> CO2 + H+ + H2O + 5-Aminopentanamide | cytosol | 1.13.12.2 | - | -
APENTAMAH | H2O + 5-Aminopentanamide -> 5-Aminopentanoate + Ammonia | cytosol | 3.5.1.30 | - | -
APTNAT: 5-aminopentanoate:2-oxoglutarate aminotransferase | 2-Oxoglutarate + 5-Aminopentanoate <-> L-Glutamate + 5-Oxopentanoate | cytosol | 2.6.1.48 | - | -
OXPTNDH: Glutarate-semialdehyde:NAD+ oxidoreductase | H2O + NAD+ + 5-Oxopentanoate -> 2 H+ + NADH + Glutarate | cytosol | 1.2.1.20 | WP_017444004.1 or WP_017444966.1 or WP_017445187.1 or WP_017446828.1 | -
GLCOAS: Glutaryl-CoA synthetase | ATP + CoA + Glutarate -> ADP + Phosphate + Glutaryl-CoA | cytosol | 6.2.1.6 | WP_017445573.1 | -
GLUTCOADHc: Glutaryl-CoA dehydrogenase (citosol) | FAD + H+ + Glutaryl-CoA -> Crotonoyl-CoA + CO2 + FADH2 | cytosol | 1.3.99.7 | - | -